Organism: Mus musculus (translated from human by orthology)
Evidence: text mining, prediction, high-throughput screens or automatic expansion of pathway diagrams; not curated as such by hand

Text-mined or predicted regulation:
Rps6ka3 (Ribosomal protein S6 kinase alpha-3) acts on [this gene product] [NetworKIN; PMID 17570479]
Myod1 (Myoblast determination protein 1) induces transcription of [this gene product] [ExTRI; PMID 1657903]
Myog (Myogenin) induces transcription of [this gene product] [ExTRI; PMID 15378207]
Transcription factors without a cited paper, each regulates transcription of [this gene product]: Ctcf, Egr1, Ep300, Jund, Rad21, Sp1, Yy1 [ENCODE-distal]

Target: Chrng
Identifier: F8VQK4